sfrp2
Organism: Danio rerio

Receptors in cell-cell communication lists:
- fzd5 (Frizzled-5): listed by ConnectomeDB2025; inferred from the human pair; PMID 28840375